gibberellin biosynthesis III (early C-13 hydroxylation)

Organism: Rosa chinensis
Source: RchinensisCyc enzyme list, placed on PMN pathways by enzyme name (computationally predicted pathway/genome database)

Reaction steps:
1. gibberellin A12 + a reduced [NADPH-hemoprotein reductase] + dioxygen => gibberellin A53 + an oxidized [NADPH-hemoprotein reductase] + H2O (EC 1.14.14; RXN1F-143)
   enzyme: gibberellin C13 oxidase, encoded by RcHm_v2.0_Chr3g0448361, RcHm_v2.0_Chr3g0459711, RcHm_v2.0_Chr3g0459721, RcHm_v2.0_Chr3g0459871, RcHm_v2.0_Chr5g0073931, RcHm_v2.0_Chr5g0073981, RcHm_v2.0_Chr1g0344951, RcHm_v2.0_Chr1g0345031, RcHm_v2.0_Chr1g0345051, RcHm_v2.0_Chr4g0398471, RcHm_v2.0_Chr1g0372801, RcHm_v2.0_Chr1g0372871, RcHm_v2.0_Chr7g0204441
2. gibberellin A53 + 2-oxoglutarate + dioxygen => gibberellin44 (open lactone form) + CO2 + succinate (EC 1.14.11; RXN1F-167)
   enzyme: (gibberellin-53), 2-oxoglutarate:oxygen oxidoreductase, encoded by RcHm_v2.0_Chr2g0140341, RcHm_v2.0_Chr1g0351591, RcHm_v2.0_Chr1g0351601, RcHm_v2.0_Chr1g0351611, RcHm_v2.0_Chr1g0351621, RcHm_v2.0_Chr1g0351631, RcHm_v2.0_Chr6g0259511, RcHm_v2.0_Chr6g0259521, RcHm_v2.0_Chr6g0259531, RcHm_v2.0_Chr6g0259551, RcHm_v2.0_Chr6g0306941, RcHm_v2.0_Chr1g0353771, RcHm_v2.0_Chr1g0353791, RcHm_v2.0_Chr1g0355221, RcHm_v2.0_Chr7g0204791, RcHm_v2.0_Chr1g0376161
3. gibberellin44 (open lactone form) + 2-oxoglutarate + dioxygen => H2O + gibberellin A19 + succinate + CO2 (EC 1.14.11.12; RXN1F-168)
   enzyme: (gibberellin-44), 2-oxoglutarate:oxygen oxidoreductase, encoded by RcHm_v2.0_Chr2g0140341, RcHm_v2.0_Chr1g0351591, RcHm_v2.0_Chr1g0351601, RcHm_v2.0_Chr1g0351611, RcHm_v2.0_Chr1g0351621, RcHm_v2.0_Chr1g0351631, RcHm_v2.0_Chr6g0259511, RcHm_v2.0_Chr6g0259521, RcHm_v2.0_Chr6g0259531, RcHm_v2.0_Chr6g0259551, RcHm_v2.0_Chr6g0306941, RcHm_v2.0_Chr1g0353771, RcHm_v2.0_Chr1g0353791, RcHm_v2.0_Chr1g0355221, RcHm_v2.0_Chr7g0204791, RcHm_v2.0_Chr1g0376161
4. gibberellin A19 + 2-oxoglutarate + dioxygen => H+ + gibberellin A20 + 2 CO2 + succinate (EC 1.14.11; RXN1F-169)
   enzyme: (gibberellin-19), 2-oxoglutarate:oxygen oxidoreductase, encoded by RcHm_v2.0_Chr2g0140341, RcHm_v2.0_Chr1g0351591, RcHm_v2.0_Chr1g0351601, RcHm_v2.0_Chr1g0351611, RcHm_v2.0_Chr1g0351621, RcHm_v2.0_Chr1g0351631, RcHm_v2.0_Chr6g0259511, RcHm_v2.0_Chr6g0259521, RcHm_v2.0_Chr6g0259531, RcHm_v2.0_Chr6g0259551, RcHm_v2.0_Chr6g0306941, RcHm_v2.0_Chr1g0353771, RcHm_v2.0_Chr1g0353791, RcHm_v2.0_Chr1g0355221, RcHm_v2.0_Chr7g0204791, RcHm_v2.0_Chr1g0376161
5. gibberellin A20 + 2-oxoglutarate + dioxygen => gibberellin A1 + succinate + CO2 (EC 1.14.11.15; RXN1F-170)
   no enzyme is linked to this step in the database
6. gibberellin A19 + 2-oxoglutarate + dioxygen => H+ + gibberellin A17 + succinate + CO2 (EC 1.14.11; RXN1F-101)
   no enzyme is linked to this step in the database
   follows step 3
7. H+ + gibberellin44 (open lactone form) + 2-oxoglutarate + dioxygen => gibberellin A38 + succinate + CO2 + H2O (EC 1.14.11; RXN-6524)
   no enzyme is linked to this step in the database
   follows step 2

Genes (29): RcHm_v2.0_Chr3g0448361, RcHm_v2.0_Chr3g0459711, RcHm_v2.0_Chr3g0459721, RcHm_v2.0_Chr3g0459871, RcHm_v2.0_Chr5g0073931, RcHm_v2.0_Chr5g0073981, RcHm_v2.0_Chr1g0344951, RcHm_v2.0_Chr1g0345031, RcHm_v2.0_Chr1g0345051, RcHm_v2.0_Chr4g0398471, RcHm_v2.0_Chr1g0372801, RcHm_v2.0_Chr1g0372871, RcHm_v2.0_Chr7g0204441, RcHm_v2.0_Chr2g0140341, RcHm_v2.0_Chr1g0351591, RcHm_v2.0_Chr1g0351601, RcHm_v2.0_Chr1g0351611, RcHm_v2.0_Chr1g0351621, RcHm_v2.0_Chr1g0351631, RcHm_v2.0_Chr6g0259511, RcHm_v2.0_Chr6g0259521, RcHm_v2.0_Chr6g0259531, RcHm_v2.0_Chr6g0259551, RcHm_v2.0_Chr6g0306941, RcHm_v2.0_Chr1g0353771, RcHm_v2.0_Chr1g0353791, RcHm_v2.0_Chr1g0355221, RcHm_v2.0_Chr7g0204791, RcHm_v2.0_Chr1g0376161

Identifier: PWY-5035
Pathway class: Gibberellin biosynthesis
Linked pathways: gibberellin A12 -> GA12 biosynthesis
Evidence in the reference record: experimental

Summary (from the reference record of this pathway):
General Information: At the time of this review, 136 fully characterized gibberellins (starting with GA1 [PMID 5638147]) have been identified in more than a hundred vascular plant species, seven bacteria and seven fungi [PMID 11986764]. Of these gibberellins only a few have biological activity. Many of the GAs identified early in the history of the discovery of these hormones are the ones which possess the highest biological activity. These include GA1, GA3, GA4, GA5, GA6 and GA7. GA1 is the most active GA for stem elongation in Zea mays and Pisum sativum, while GA4 is the most active GA in Cucurbitaceae and in Arabidopsis thaliana. GA3 (gibberellic acid), on the other hand, has been identified in more than 40 plants and is the major GA in the fungus Gibberella fujikuroi. GA3 is used commercially to promote seed germination, stem elongation and fruit growth. In Lolium, GA5 and GA6 have been shown to enhance flowering, whilst GA1 and GA4 enhanced stem elongation [PMID 12475622]. Gibberellins are diterpenes which, in higher plants, are synthesized in the plastids from glyceraldehyde-3-phosphate and pyruvate via the isopentenyl diphosphate (IPP). They all have either 19 or 20 carbon units grouped into either four or five ring systems (see C20 skeleton and C19 skeleton, respectively). The fifth ring is a lactone ring. GAs containing a tetracyclic ent-gibberellane structure (C20 skeleton) are called C20-GAs, whereas GAs containing a pentacyclic 20-nor-ent-gibberellane structure (C19 skeleton) are called C19-GAs. C20-GAs do not usually have biological activity but can be metabolized to active C19-GAs (note that not all C19-GAs are bioactive). Gibberellins are believed to be synthesized in young tissues of the shoot and also the developing seed. It is uncertain whether young root tissues also produce gibberellins. There is also some evidence that leaves may be the source of some biosynthesis.Active gibberellins show many physiological effects, each depending on the type of gibberellin present as well as the species of plant. Some of the physiological processes stimulated by gibberellins are: i) stimulation of stem elongation by stimulating cell division and elongation, ii) stimulation of bolting/flowering in response to long days, iii) interruption of seed dormancy in plants requiring stratification or light to induce germination, iv) stimulation of enzyme production (α-amylases) in germinating cereal grains for mobilization of seed reserves, v) induction of maleness in dioecious flowers (sex expression), vi) parthenocarpic (seedless) fruit development, and vii) delay of senescence in leaves and citrus fruits. Certain commercial chemicals which are used to stunt growth do so in part because they block the synthesis of gibberellins. Some of these chemicals are phosphon D, amo-1618, cycocel, ancymidol and paclobutrazol (more inhibitors of GA biosynthesis can be found in ). During active growth, the plant will maintain gibberellin homeostasis by metabolizing most gibberellins by rapid hydroxylation to inactive conjugates. Active gibberellin A3 is degraded much slower which helps to explain the symptoms observed in the disease bakanae caused by the rice pathogen Gibberella fujikuroi. This pathogen produces large amounts of GA3 which it secretes. Inactive conjugates might be stored or translocated via the phloem and xylem before their release (activation) at the proper time and in the proper tissue. This Pathway: GA12, the first true gibberellin is synthesized in plastids (see GA12 biosynthesis). It is then further oxidized in the cytosol to a wide range of gibberellins. Depending on the sequence of hydroxylation at the 3β- and 13-positions, parallel pathways branch from GA12 to the C19-GAs, the number and prevalence of these branch pathways varying from species to species. The presence of the early 13-hydroxylation branch pathway, a pathway originating from GA12 via GA53 and leading to the hydroxylated C19 GA1 has been demonstrated in many species including maize, rice, pea and Arabidopsis thaliana [PMID 10557253, 11117879, 9154988, 7630935]. Enzymes: The reactions of this pathway are catalyzed by 2-oxoglutarate-dependent dioxygenases. The first step of this pathway is performed by a gibberellin 13-hydroxylase which to date has not been identified in any of the plant species studied. This elusive enzyme allows for the conversion of GA12 to GA53. The following enzyme of this pathway, gibberellin 20-oxidase, catalyzes the removal of C-20, thereby forming the C19-skeleton in GA20. This enzyme performs the sequential oxidation of C-20 to the alcohol and aldehyde, followed by the removal of the C atom through formation of the 4, 10-lactone ring. The alcohol intermediate (GA44) must be in its open lactone form (free alcohol) to be catalyzed by the enzyme. It is however extracted from plants in its closed δ-lactone form (GIBBERELLIN-44) which is no longer oxidized by GA20-oxidases. Although it is not certain whether this form occurs naturally in planta or is an artifact of the extraction procedure, it is interesting to note that spinach cell-free extracts contain an enzyme able to catalyze the conversion of the δ-lactone form to its free alcohol form. Additional oxidation reactions leading to the formation of growth-active GAs such as GA1 are performed by gibberellin 3-oxidases which, depending on the species, are varyingly regiospecific.
